MapMan bin: RNA biosynthesis > DNA-dependent RNA polymerase complexes > RNA polymerase II complex
Species: Marchantia polymorpha
Database: MapMan bin assignment (MapMan store resource 538)
Identifier: 15.1.2
Parent bin: RNA biosynthesis > DNA-dependent RNA polymerase complexes
Child terms with annotated genes: RNA biosynthesis > DNA-dependent RNA polymerase complexes > RNA polymerase II complex > subunit NRPB1 (1); RNA biosynthesis > DNA-dependent RNA polymerase complexes > RNA polymerase II complex > subunit NRPB2 (1); RNA biosynthesis > DNA-dependent RNA polymerase complexes > RNA polymerase II complex > subunit NRPB3 (2); RNA biosynthesis > DNA-dependent RNA polymerase complexes > RNA polymerase II complex > subunit NRPB4 (1); RNA biosynthesis > DNA-dependent RNA polymerase complexes > RNA polymerase II complex > subunit NRPB5 (1); RNA biosynthesis > DNA-dependent RNA polymerase complexes > RNA polymerase II complex > subunit NRPB7 (1); RNA biosynthesis > DNA-dependent RNA polymerase complexes > RNA polymerase II complex > subunit NRPB9 (3); RNA biosynthesis > DNA-dependent RNA polymerase complexes > RNA polymerase II complex > subunit NRPB11 (1)

RNA biosynthesis > DNA-dependent RNA polymerase complexes > RNA polymerase II complex > subunit NRPB1 (1):
- mapoly0070s0048

RNA biosynthesis > DNA-dependent RNA polymerase complexes > RNA polymerase II complex > subunit NRPB2 (1):
- mapoly0101s0062

RNA biosynthesis > DNA-dependent RNA polymerase complexes > RNA polymerase II complex > subunit NRPB3 (2):
mapoly0027s0025 mapoly0084s0037

RNA biosynthesis > DNA-dependent RNA polymerase complexes > RNA polymerase II complex > subunit NRPB4 (1):
- mapoly0173s0018

RNA biosynthesis > DNA-dependent RNA polymerase complexes > RNA polymerase II complex > subunit NRPB5 (1):
mapoly0051s0089

RNA biosynthesis > DNA-dependent RNA polymerase complexes > RNA polymerase II complex > subunit NRPB7 (1):
- mapoly0121s0023

RNA biosynthesis > DNA-dependent RNA polymerase complexes > RNA polymerase II complex > subunit NRPB9 (3):
mapoly0020s0069, mapoly0028s0097, mapoly0087s0071

RNA biosynthesis > DNA-dependent RNA polymerase complexes > RNA polymerase II complex > subunit NRPB11 (1):
- mapoly0064s0055
